Organism: Kribbella amoyensis. Proteins placed by automatic annotation (unreviewed entries).

Sub-pathway: S-adenosyl-L-methionine from L-methionine
Step 1 of 1: methionine adenosyltransferase (EC 2.5.1.6). Genes: metK (FB561_6006, A0A561C180)
  L-methionine + ATP + H2O = S-adenosyl-L-methionine + phosphate + diphosphate [RHEA:21080]

Pathway: S-adenosyl-L-methionine biosynthesis (amino-acid biosynthesis) in Kribbella amoyensis.
